Carbohydrates and related molecules in Kutzneria albida DSM 43870
Subsystem of EMBL GEMs Kutzneria albida DSM 43870, a genome-scale metabolic model of Kutzneria albida DSM 43870. It holds 15 reactions and 9 genes.
The model file names no subsystems; reactions are grouped by the subsystem or pathway that their identifiers have in BiGG, VMH, KEGG or MetaCyc, so a group may be only a fragment of its pathway.

1. Alpha amylase (AAMYL_1), EC 3.2.1.1
   Starch -> Dextrin  (extracellular space)
   Genes: WP_025356204.1

2. Aldehyde dehydrogenase  propanal  NAD (ALDD3)
   H2O + NAD+ + Propanal -> 2 H+ + NADH + Propionate (n-C3:0)  (cytosol)
   Genes: WP_025359295.1

3. Aldehyde dehydrogenase  aminoacetaldehyde  NAD (ALDD31_1)
   H2O + NAD+ + Aminoacetaldehyde -> Glycine + H+ + NADH  (cytosol)
   Genes: WP_025359295.1

4. Aldehyde dehydrogenase  hexanal  NAD (ALDD6), EC 1.2.1.3, 1.2.1.36, 1.2.1.48
   H2O + NAD+ + Hexanal -> 2 H+ + Hexanoate (n-C6:0) + NADH  (cytosol)
   Genes: WP_025359295.1

5. Arabinose reductase (ARABRr), EC 1.1.1.2, 1.1.1.21
   L-Arabinose + H+ + NADPH <-> NADP+ + L Arabinitol  (cytosol)
   Genes: WP_025358183.1

6. Beta glucosidase  cellobiose (BG_CELLB), EC 3.2.1.21, 3.2.1.74
   H2O + Cellobiose -> 2 D-Glucose  (extracellular space)
   Genes: WP_025360198.1

7. Beta glucosidase  methyl alpha D glucoside (BG_MADG), EC 3.2.1.21
   H2O + Alpha Methyl D glucoside -> D-Glucose + Methanol  (extracellular space)
   Genes: WP_025360198.1

8. Beta glucosidase (BG_MBDG), EC 3.2.1.21
   H2O + Beta Methylglucoside -> D-Glucose + Methanol  (extracellular space)
   Genes: WP_025360198.1

9. FORAMD, EC 3.5.1.49
   H2O + Formamide -> Formate + Ammonium  (cytosol)

10. Glyoxalate carboligase (GLXCBL), EC 4.1.1.47
   2 Glyoxylate + H+ -> CO2 + 2 Hydroxy 3 oxopropanoate  (cytosol)
   Genes: WP_025357996.1

11. 2 hydroxy 3 oxopropionate reductase  NAD (HOXPRx), EC 1.1.1, 1.1.1.60
   (R)-Glycerate + NAD+ <-> H+ + NADH + 2 Hydroxy 3 oxopropanoate  (cytosol)

12. Gluconokinase (GNKr), EC 2.7.1.12
   ATP + D Gluconate -> 6-Phospho-D-gluconate + ADP + H+  (cytosol)
   Genes: WP_025353932.1

13. Alpha N arabinofuranosidase (LAAF)
   3 H2O + Alpha L Arabinan -> 3 L-Arabinose  (extracellular space)
   Genes: WP_081790015.1

14. B phosphoglucomutase (PGMT_B), EC 5.4.2.6
   Beta D glucose 6 phosphate <-> Beta D Glucose 1 phosphate  (cytosol)

15. Salicin 6 phosphate glucohydrolase (S6PG), EC 3.2.1.86
   H2O + Salicin 6-phosphate -> D-Glucose 6-phosphate + 2 Hydroxymethyl phenol  (cytosol)
   Genes: WP_025354117.1 or WP_025356692.1